Pathway: Riboflavin metabolism - Roseburia rectibacter
KEGG pathway rrk00740
Organism: Roseburia rectibacter (Prokaryotes > Bacteria > Clostridia > Roseburia)
Genes are placed on KEGG's reference pathway by orthology. The organism may not use every step.
Class: Metabolism > Metabolism of cofactors and vitamins

[Riboflavin biosynthesis, plants and bacteria, GTP => riboflavin/FMN/FAD (module M00125, partly present)]
(1) GTP => 2,5-Diamino-6-(5-phospho-D-ribosylamino)pyrimidin-4(3H)-one. GTP + 4 H2O <=> Formate + 2,5-Diamino-6-(5-phospho-D-ribosylamino)pyrimidin-4(3H)-one + 2 Orthophosphate (R00425, EC 3.5.4.25). Catalysed by 3,4-dihydroxy 2-butanone 4-phosphate synthase / GTP cyclohydrolase II: H8S51_017245.
(2) 2,5-Diamino-6-(5-phospho-D-ribosylamino)pyrimidin-4(3H)-one => 5-Amino-6-(5'-phosphoribosylamino)uracil. 2,5-Diamino-6-(5-phospho-D-ribosylamino)pyrimidin-4(3H)-one + H2O <=> 5-Amino-6-(5'-phosphoribosylamino)uracil + Ammonia (R03459, EC 3.5.4.26). Catalysed by diaminohydroxyphosphoribosylaminopyrimidine deaminase / 5-amino-6-(5-phosphoribosylamino)uracil reductase: ribD (H8S51_017255).
(3) 5-Amino-6-(5'-phosphoribosylamino)uracil => 5-Amino-6-(5'-phospho-D-ribitylamino)uracil. 5-Amino-6-(5'-phospho-D-ribitylamino)uracil + NADP+ <=> 5-Amino-6-(5'-phosphoribosylamino)uracil + NADPH + H+ (R03458, EC 1.1.1.193). Catalysed by diaminohydroxyphosphoribosylaminopyrimidine deaminase / 5-amino-6-(5-phosphoribosylamino)uracil reductase: ribD.
(4) 5-Amino-6-(5'-phospho-D-ribitylamino)uracil => 5-Amino-6-(1-D-ribitylamino)uracil. Reaction R07280. No gene is listed for this step.
(5) New starting compound: D-Ribulose 5-phosphate => L-3,4-Dihydroxybutan-2-one 4-phosphate. D-Ribulose 5-phosphate <=> L-3,4-Dihydroxybutan-2-one 4-phosphate + Formate (R07281, EC 4.1.99.12). Catalysed by 3,4-dihydroxy 2-butanone 4-phosphate synthase / GTP cyclohydrolase II: H8S51_017245.
(6) 5-Amino-6-(1-D-ribitylamino)uracil + L-3,4-Dihydroxybutan-2-one 4-phosphate => 6,7-Dimethyl-8-(D-ribityl)lumazine. 5-Amino-6-(1-D-ribitylamino)uracil + L-3,4-Dihydroxybutan-2-one 4-phosphate <=> 6,7-Dimethyl-8-(D-ribityl)lumazine + 2 H2O + Orthophosphate (R04457, EC 2.5.1.78). Catalysed by 6,7-dimethyl-8-ribityllumazine synthase: ribE (H8S51_017240).
(7) 6,7-Dimethyl-8-(D-ribityl)lumazine => Riboflavin. 2 6,7-Dimethyl-8-(D-ribityl)lumazine <=> Riboflavin + 5-Amino-6-(1-D-ribitylamino)uracil (R00066, EC 2.5.1.9). Catalysed by riboflavin synthase: H8S51_017250.
(8) Riboflavin => FMN. ATP + Riboflavin <=> ADP + FMN (R00549, EC 2.7.1.26). Catalysed by riboflavin kinase / FMN adenylyltransferase: H8S51_009545.
(9) FMN => FAD. ATP + FMN <=> Diphosphate + FAD (R00161, EC 2.7.7.2). Catalysed by riboflavin kinase / FMN adenylyltransferase: H8S51_009545.

[Further reactions]
* Dimethylallyl diphosphate => Dimethylallyl phosphate. Dimethylallyl diphosphate + H2O <=> Dimethylallyl phosphate + Orthophosphate (R12896, EC 3.6.1.-). Catalysed by ADP-ribose diphosphatase: H8S51_011365.
* Prenol => Dimethylallyl phosphate. Prenol + ATP <=> Dimethylallyl phosphate + ADP (R12897, EC 2.7.1.-). Catalysed by hydroxyethylthiazole kinase: thiM (H8S51_002700).
